1926283.3 (emmamglass/ProbioticsAndWomensHealth): Exchange and demand reactions
Organism: Lachnoclostridium edouardi
52 reactions.

Boundary reactions, extracellular, both ways: Mn2+; Riboflavin; Sulfate; L-Glutamate; Nicotinamide; Ca2+; Tetrathionate; Deoxyuridine; L-Leucine; BIOT; Inosine; Trithionate; Fe2+; L-Histidine; Pyridoxol; Cl-; L-Proline; L-Methionine; Co2+; Na+; PAN; L-Tyrosine; Thiamin; L-Valine; Nitrate; Mg; L-Tryptophan; K+; L-Phenylalanine; Thyminose; Phosphate; Folate; H2O; Glucose-1-phosphate; H+; methymenaquinol 7; Sulfite; Nitrite; Menaquinol 8; L-Alanine; L-Arginine; L-Asparagine; L-Aspartate; L-Cysteine; L-Glutamine; Glycine; L-Isoleucine; L-Lysine; L-Serine; L-Threonine; D-Glucose.

Boundary reactions, cytosol, leaves the system: Biomass.